# Glycerolipid metabolism - Sandaracinus amylolyticus
KEGG pathway samy00561
Organism: Sandaracinus amylolyticus (Prokaryotes > Bacteria > Myxococcota > Sandaracinus)
Projected from a reference pathway through KEGG orthologs, so not all of it need apply to this organism.
Class: Metabolism > Lipid metabolism

## Acylglycerol degradation (module M00098, complete in this genome)
Step 1: Triacylglycerol => 1,2-Diacyl-sn-glycerol. Triacylglycerol + H2O <=> 1,2-Diacyl-sn-glycerol + Fatty acid (R02250, EC 3.1.1.3). Catalysed by triacylglycerol lipase: DB32_001994, DB32_004521.
Step 2: 1,2-Diacyl-sn-glycerol => 1-Acylglycerol. 1,2-Diacyl-sn-glycerol + H2O <=> 1-Acylglycerol + Fatty acid (R02687, EC 3.1.1.3). Catalysed by triacylglycerol lipase: DB32_001994, DB32_004521.
Step 3: 1-Acylglycerol => Glycerol. 1-Acylglycerol + H2O <=> Glycerol + Fatty acid (R01351, EC 3.1.1.23). Catalysed by acylglycerol lipase: DB32_001566, DB32_001723.

## Further reactions
- sn-Glycerol 3-phosphate => 1-Acyl-sn-glycerol 3-phosphate. sn-Glycerol 3-phosphate + Acyl-CoA <=> 1-Acyl-sn-glycerol 3-phosphate + CoA (R00851, EC 2.3.1.15). Catalysed by glycerol-3-phosphate O-acyltransferase: DB32_003106, DB32_005699.
- 1-Acyl-sn-glycerol 3-phosphate => Phosphatidate. Phosphatidate + CoA <=> 1-Acyl-sn-glycerol 3-phosphate + Acyl-CoA (R02241, EC 2.3.1.51). Catalysed by 1-acyl-sn-glycerol-3-phosphate acyltransferase: DB32_003475, DB32_004043.
- 1,2-Diacyl-sn-glycerol => Triacylglycerol. Triacylglycerol + CoA <=> 1,2-Diacyl-sn-glycerol + Acyl-CoA (R02251, EC 2.3.1.20). Catalysed by wax synthase / diacylglycerol O-acyltransferase: DB32_000100.
- Glycerol => sn-Glycerol 3-phosphate. ATP + Glycerol <=> ADP + sn-Glycerol 3-phosphate (R00847, EC 2.7.1.30). Catalysed by glycerol kinase: DB32_002562.
- Acyl phosphate + sn-Glycerol 3-phosphate => 1-Acyl-sn-glycerol 3-phosphate. Acyl phosphate + sn-Glycerol 3-phosphate <=> 1-Acyl-sn-glycerol 3-phosphate + Orthophosphate (R12241, EC 2.3.1.275). Catalysed by acyl phosphate:glycerol-3-phosphate acyltransferase: DB32_002707.
- 1,2-Diacyl-sn-glycerol => Phosphatidate. ATP + 1,2-Diacyl-sn-glycerol <=> ADP + Phosphatidate (R02240, EC 2.7.1.107). Catalysed by diacylglycerol kinase (ATP): DB32_003476.
- D-Glyceraldehyde <=> D-Glycerate. D-Glyceraldehyde + NAD+ + H2O <=> D-Glycerate + NADH + H+ (R01752, EC 1.2.1.3). Catalysed by aldehyde dehydrogenase (NAD+): DB32_002546, DB32_003544.
- D-Glycerate => 2-Phospho-D-glycerate. D-Glycerate + ATP <=> 2-Phospho-D-glycerate + ADP (R08572, EC 2.7.1.165). Catalysed by glycerate 2-kinase: DB32_003403.
- Acyl-[acyl-carrier protein] => Acyl phosphate. Acyl-[acyl-carrier protein] + Orthophosphate <=> Acyl phosphate + Acyl-carrier protein (R12240, EC 2.3.1.274). Catalysed by phosphate acyltransferase: DB32_008381.

## Modules complete in this genome
- Acylglycerol degradation (M00098)
